Gut microbiome atlas model msp_0580: Cysteine and methionine metabolism
Organism: unclassified Fusobacterium (metagenomic species pangenome msp_0580)
23 reactions.
The model file names no subsystems; reactions are grouped by the subsystem or pathway that their identifiers have in BiGG, VMH, KEGG or MetaCyc, so a group may be only a fragment of its pathway.

1. L-Serine hydro-lyase (deaminating) (rxn00426), EC 4.3.1.17
   L-Serine <=> H2O + Dehydroalanine  (cytosol)

2. Methylthioadenosine methylthioribohydrolase (rxn01021), EC 3.2.2.16, 3.2.2.9
   H2O + 5-Methylthioadenosine <=> Adenine + 5-Methylthio-D-ribose  (cytosol)

3. S-Adenosyl-L-homocysteine homocysteinylribohydrolase (rxn00143), EC 3.2.2.9
   H2O + S-Adenosyl-homocysteine <=> Adenine + S-Ribosylhomocysteine  (cytosol)

4. Acetyl-CoA:L-homoserine O-acetyltransferase (rxn01303), EC 2.3.1.31
   Acetyl-CoA + L-Homoserine => CoA + O-Acetyl-L-homoserine  (cytosol)

5. O-Acetyl-L-homoserine acetate-lyase (adding methanethiol) (rxn00952), EC 2.5.1.49, 4.2.99.8, 4.2.99.10
   H2S + O-Acetyl-L-homoserine => Acetate + H+ + Homocysteine  (cytosol)

6. O-Acetyl-L-homoserine succinate-lyase (adding cysteine) (rxn02302), EC 2.5.1.49, 4.2.99.9
   L-Cysteine + O-Acetyl-L-homoserine <=> Acetate + Cystathionine  (cytosol)

7. 5-Methyltetrahydrofolate:L-homocysteine S-methyltransferase (rxn00693), EC 2.1.1.13, 2.1.1.14
   5-Methyltetrahydrofolate + Homocysteine => L-Methionine + Tetrahydrofolate  (cytosol)

8. ATP:L-methione S-adenosyltransferase (rxn00126), EC 2.5.1.6
   H2O + ATP + L-Methionine <=> Phosphate + PPi + S-Adenosyl-L-methionine  (cytosol)

9. S-Adenosyl-L-methionine:DNA (cytosine-5-)-methyltransferase (rxn06799), EC 2.1.1.37
   S-Adenosyl-L-methionine + DNA cytosine => S-Adenosyl-homocysteine + H+ + DNA 5-methylcytosine  (cytosol)

10. L-Methionine methanethiol-lyase (deaminating) (rxn00456), EC 4.4.1.11
   H2O + L-Methionine <=> NH3 + 2-Oxobutyrate + MTTL  (cytosol)

11. O-Acetyl-L-homoserine acetate-lyase (adding methanethiol) (rxn06078), EC 2.5.1.49
   H2S2O3 + O-Acetyl-L-homoserine + trdrd => Acetate + Sulfite + Homocysteine + trdox  (cytosol)

12. Succinyl-CoA:L-homoserine O-succinyltransferase (rxn01304), EC 2.3.1.46
   Succinyl-CoA + L-Homoserine => CoA + O-Succinyl-L-homoserine  (cytosol)

13. O-Succinyl-L-homoserine succinate-lyase (adding cysteine) (rxn00740), EC 2.5.1.48, 4.2.99.9
   H2O + O-Succinyl-L-homoserine => NH3 + Succinate + H+ + 2-Oxobutyrate  (cytosol)

14. O-Succinyl-L-homoserine succinate-lyase (adding cysteine) (rxn05957), EC 2.5.1.48, 4.2.99.9, 2.5.1.-
   H2S + O-Succinyl-L-homoserine => Succinate + H+ + Homocysteine  (cytosol)

15. L-Cystine Lysteine-lyase (deaminating) (rxn01735), EC 4.4.1.1, 4.4.1.8
   H2O + L-Cystine <=> NH3 + Pyruvate + Thiocysteine  (cytosol)

16. L-methionine:oxidized-thioredoxin S-oxidoreductase (rxn06077), EC 1.8.4.13, 1.8.4.14
   L-Methionine S-oxide + trdrd => H2O + L-Methionine + trdox  (cytosol)

17. L-cysteate bisulfite-lyase (deaminating) (rxn07450), EC 4.4.1.25
   H2O + L-Cysteate => NH3 + Pyruvate + Sulfite  (cytosol)

18. L-Cysteine L-homocysteine-lyase (deaminating) (rxn00566), EC 4.1.99.1, 4.4.1.1, 4.4.1.8
   H2O + L-Cysteine => NH3 + Pyruvate + H2S  (cytosol)

19. O3-Acetyl-L-serine acetate-lyase (adding hydrogen sulfide) (rxn00649), EC 2.5.1.47, 2.5.1.65, 4.2.99.8
   H2S + O-Acetyl-L-serine => Acetate + H+ + L-Cysteine  (cytosol)

20. L-Cysteine:oxygen oxidoreductase (rxn00645), EC 1.13.11.20
   O2 + L-Cysteine => H+ + 3-Sulfinoalanine  (cytosol)

21. L-Cysteine:2-oxoglutarate aminotransferase (rxn00647), EC 2.6.1.3, 2.6.1.1
   2-Oxoglutarate + L-Cysteine <=> L-Glutamate + Mercaptopyruvate  (cytosol)

22. L-Cysteate:2-oxoglutarate aminotransferase (rxn01757), EC 2.6.1.1
   2-Oxoglutarate + L-Cysteate <=> L-Glutamate + 3-Sulfopyruvate  (cytosol)

23. 3-Sulfino-L-alanine:2-oxoglutarate aminotransferase (rxn01906), EC 2.6.1.1
   L-Glutamate + 3-Sulfinopyruvate => 2-Oxoglutarate + 3-Sulfinoalanine  (cytosol)